Pathway: Phosphonate and phosphinate metabolism - Acropora millepora
KEGG pathway amil00440
Organism: Acropora millepora (Eukaryotes > Animals > other Eumetazoa > Cnidarians)
Projected from a reference pathway through KEGG orthologs, so not all of it need apply to this organism.
Class: Metabolism > Metabolism of other amino acids

[Reactions]
* Phosphoenolpyruvate <=> 3-Phosphonopyruvate (R00661, EC 5.4.2.9). Catalysed by phosphoenolpyruvate phosphomutase: 114960205.
* 3-Phosphonopyruvate => Phosphonoacetaldehyde. 3-Phosphonopyruvate <=> Phosphonoacetaldehyde + CO2 (R04053, EC 4.1.1.82). Catalysed by phosphonopyruvate decarboxylase: 114948801.
* 2-Aminoethylphosphonate => CMP-2-aminoethylphosphonate. CTP + 2-Aminoethylphosphonate <=> Diphosphate + CMP-2-aminoethylphosphonate (R04247, EC 2.7.7.14). Catalysed by ethanolamine-phosphate cytidylyltransferase: 114960112.
* CMP-2-aminoethylphosphonate => Diacylglyceryl-2-aminoethylphosphonate. CMP-2-aminoethylphosphonate + 1,2-Diacyl-sn-glycerol <=> CMP + Diacylglyceryl-2-aminoethylphosphonate (R04920, EC 2.7.8.1). Catalysed by ethanolaminephosphotransferase: 114964063; choline/ethanolamine phosphotransferase: 114956904.
* N-Trimethyl-2-aminoethylphosphonate => CMP-N-trimethyl-2-aminoethylphosphonate. CTP + N-Trimethyl-2-aminoethylphosphonate <=> Diphosphate + CMP-N-trimethyl-2-aminoethylphosphonate (R02590, EC 2.7.7.15). Catalysed by choline-phosphate cytidylyltransferase: 114954702.
* CMP-N-trimethyl-2-aminoethylphosphonate => Diacylglyceryl-N-trimethyl-2-aminoethylphosphonate. CMP-N-trimethyl-2-aminoethylphosphonate + 1,2-Diacyl-sn-glycerol <=> CMP + Diacylglyceryl-N-trimethyl-2-aminoethylphosphonate (R04922, EC 2.7.8.2). Catalysed by choline/ethanolamine phosphotransferase: 114956904.
* (2-Amino-1-hydroxyethyl)phosphonate => Glycine. (2-Amino-1-hydroxyethyl)phosphonate + Oxygen <=> Glycine + Orthophosphate (R10722, EC 1.13.11.78). Catalysed by 2-amino-1-hydroxyethylphosphonate dioxygenase (glycine-forming): 114975294.
